EMBL GEMs Shewanella marina JCM 15074: Glycine and Serine Metabolism
Organism: Shewanella marina JCM 15074
7 reactions and 9 genes.
The model file names no subsystems; reactions are grouped by the subsystem or pathway that their identifiers have in BiGG, VMH, KEGG or MetaCyc, so a group may be only a fragment of its pathway.

1. Glycerate kinase, EC 2.7.1.31
   ATP + (R)-Glycerate -> D-Glycerate 2-phosphate + ADP + H+  (cytosol)
   Genes: WP_025820059.1

2. Phosphoglycerate dehydrogenase, EC 1.1.1.95
   3-Phospho-D-glycerate + Nicotinamide adenine dinucleotide -> 3-Phosphohydroxypyruvate + H+ + Nicotinamide adenine dinucleotide - reduced  (cytosol)
   Genes: WP_025821786.1

3. Phosphoserine transaminase, EC 2.6.1.52
   3-Phosphohydroxypyruvate + L-Glutamate -> 2-Oxoglutarate + O-Phospho-L-serine  (cytosol)
   Genes: WP_025820406.1

4. Phosphoserine phosphatase (L-serine), EC 3.1.3.3
   H2O + O-Phospho-L-serine -> Phosphate + L-Serine  (cytosol)
   Genes: WP_025819351.1 or WP_025822724.1

5. Glycine hydroxymethyltransferase, reversible, EC 2.1.2.1
   L-Serine + 5,6,7,8-Tetrahydrofolate <-> Glycine + H2O + 5,10-Methylenetetrahydrofolate  (cytosol)
   Genes: WP_025821135.1

6. L-serine deaminase, EC 4.3.1.19
   L-Serine -> Ammonium + Pyruvate  (cytosol)
   Genes: WP_025820583.1 or WP_037469604.1

7. L-threonine dehydrogenase, EC 1.1.1.103
   Nicotinamide adenine dinucleotide + L-Threonine -> L-2-Amino-3-oxobutanoate + H+ + Nicotinamide adenine dinucleotide - reduced  (cytosol)
   Genes: WP_025822087.1